Organism: Legionella erythra. Proteins placed by automatic annotation (unreviewed entries).

Sub-pathway: UDP from UMP (UMPK route)
Step 1 of 1: UMP kinase (EC 2.7.4.22). Genes: pyrH (Lery_1038, A0A0W0TR05)
  UMP + ATP = UDP + ADP [RHEA:24400]

Sub-pathway: CTP from UDP
Step 2 of 2: CTP synthase (glutamine hydrolyzing) (EC 6.3.4.2). Genes: pyrG (Lery_0987, A0A0W0TQQ6)
  UTP + L-glutamine + ATP + H2O = CTP + L-glutamate + ADP + phosphate + 2 H(+) [RHEA:26426]
  L-glutamine + H2O = L-glutamate + NH4(+) [RHEA:15889]
  UTP + NH4(+) + ATP = CTP + ADP + phosphate + 2 H(+) [RHEA:16597]

Pathway: CTP biosynthesis via de novo pathway (pyrimidine metabolism) in Legionella erythra.
